Acetoin degradation in Pseudoprimorskyibacter insulae

Class: Ketone degradation. Proteins placed by automatic annotation (unreviewed entries).

Other members. Genes: acuC (PRI8871_02131, A0A2R8AWM2)
